Organism: Pisum sativum
Source: MapMan bin assignment (PLAZA 5.0)

Genes assigned to this bin (83):
Psat0s140g0120 Psat0s140g0160 Psat0s140g0240 Psat0s1439g0040 Psat0s1718g0280 Psat0s1985g0160 Psat0s2678g0040 Psat0s2728g0040 Psat0s3629g0040 Psat0s3692g0040 Psat0s3830g0040 Psat0s4346g0040 Psat0s4863g0040 Psat0ss2193g0080 Psat1g001640 Psat1g013840 Psat1g015960 Psat1g017360 Psat1g027520 Psat1g038960 Psat1g039280 Psat1g086440 Psat1g171160 Psat1g179080 Psat1g180960
Psat1g182240 Psat1g182320 Psat2g017000 Psat2g026280 Psat2g045400 Psat2g075320 Psat2g152320 Psat2g169520 Psat2g187640 Psat2g187680 Psat2g187720 Psat2g187800 Psat3g010120 Psat3g015080 Psat3g030000 Psat3g038160 Psat3g102680 Psat3g110640 Psat3g110680 Psat3g110720 Psat3g137560 Psat3g188560 Psat4g005760 Psat4g020480 Psat4g031800
Psat4g031840 Psat4g071800 Psat4g082960 Psat4g102360 Psat4g102400 Psat4g144880 Psat4g161080 Psat5g046120 Psat5g046200 Psat5g046240 Psat5g058200 Psat5g058600 Psat5g086760 Psat5g088360 Psat5g120200 Psat5g123640 Psat5g176360 Psat5g215840 Psat5g252400 Psat5g306160 Psat5g307880 Psat6g041240 Psat6g051920 Psat6g077800 Psat6g100520
Psat6g115320 Psat6g125720 Psat6g125800 Psat6g155720 Psat6g229640 Psat6g235160 Psat7g044480 Psat7g261920

MapMan bin: Protein homeostasis > proteolysis > aspartic-type peptidase activities > A1-class protease (Pepsin)
Identifier: 19.4.3.1
Parent bin: Protein homeostasis > proteolysis > aspartic-type peptidase activities
